Organism: Leminorella richardii. Proteins placed by automatic annotation (unreviewed entries).

Sub-pathway: UDP from UMP (UMPK route)
Step 1 of 1: UMP kinase (EC 2.7.4.22). Genes: pyrH (NCTC12151_00717, A0A2X4UBU8)
  UMP + ATP = UDP + ADP [RHEA:24400]

Sub-pathway: CTP from UDP
Step 2 of 2: CTP synthase (glutamine hydrolyzing) (EC 6.3.4.2). Genes: pyrG (NCTC12151_02416, A0A2X4V9C6)
  UTP + L-glutamine + ATP + H2O = CTP + L-glutamate + ADP + phosphate + 2 H(+) [RHEA:26426]
  L-glutamine + H2O = L-glutamate + NH4(+) [RHEA:15889]
  UTP + NH4(+) + ATP = CTP + ADP + phosphate + 2 H(+) [RHEA:16597]

Pathway: CTP biosynthesis via de novo pathway (pyrimidine metabolism) in Leminorella richardii.
